p-cymene degradation to p-cumate in Paragemmobacter aquarius
Subsystem of Gemmobacter-aquarius (paromita98/RECONSTRUCTION-OF-GENOME-SCALE-METABOLIC-MODEL), a genome-scale metabolic model of Paragemmobacter aquarius. It holds 5 reactions and 10 genes.

1. Benzaldehyde:NAD+ oxidoreductase (rxn01032_c0), EC 1.2.1.29
   H2O + NAD + Benzaldehyde <=> 2 H+ + NADH + Benzoate  (cytosol)
   Genes: NZ_CP028918_1_1433937_1432510 or NZ_CP028918_1_2025746_2024340 or NZ_CP028918_1_2453757_2452324 or NZ_CP028918_1_498080_499537 or NZ_CP028918_1_542275_540935 or NZ_CP028918_1_722600_724018
   KEGG R01419, R01486; MetaNetX MNXR96365

2. Gentisate aldehyde:NAD+ oxidoreductase (rxn01918_c0), EC 1.2.1.29
   H2O + NAD + Gentisate aldehyde <=> 2 H+ + NADH + Gentisate  (cytosol)
   Genes: NZ_CP028918_1_1433937_1432510 or NZ_CP028918_1_2025746_2024340 or NZ_CP028918_1_2453757_2452324 or NZ_CP028918_1_498080_499537 or NZ_CP028918_1_542275_540935 or NZ_CP028918_1_722600_724018
   KEGG R02655; MetaNetX MNXR105348

3. 4-Hydroxyphenylacetaldehyde:NAD+ oxidoreductase (rxn01943_c0), EC 1.2.1.53
   H2O + NAD + 4-Hydroxyphenylacetaldehyde <=> 2 H+ + NADH + 4-Hydroxyphenylacetate  (cytosol)
   Genes: NZ_CP028918_1_1433937_1432510 or NZ_CP028918_1_2025767_2024346 or NZ_CP028918_1_2453757_2452324 or NZ_CP028918_1_3376311_3377729 or NZ_CP028918_1_498080_499537 or NZ_CP028918_1_542275_540935 or NZ_CP028918_1_722600_724018
   MetaNetX MNXR95004

4. 3,4-Dihydroxyphenylacetaldehyde:NAD+ oxidoreductase (rxn02364_c0), EC 1.2.1.3, 1.1.1.70
   H2O + NAD + Protocatechuatealdehyde <=> 2 H+ + NADH + Homoprotocatechuate  (cytosol)
   Genes: NZ_CP028918_1_1433937_1432510 or NZ_CP028918_1_2025746_2024340 or NZ_CP028918_1_2453757_2452324 or NZ_CP028918_1_3376323_3377738 or NZ_CP028918_1_498080_499537 or NZ_CP028918_1_542245_540866 or NZ_CP028918_1_722600_724018
   KEGG R03300; MetaNetX MNXR94831

5. p-cumic aldehyde:NAD+ oxidoreductase (rxn03550_c0), EC 1.2.1.29
   H2O + NAD + Cuminaldehyde <=> 2 H+ + NADH + p-Cumate  (cytosol)
   Genes: NZ_CP028918_1_1433937_1432510 or NZ_CP028918_1_2025746_2024340 or NZ_CP028918_1_2453757_2452324 or NZ_CP028918_1_498080_499537 or NZ_CP028918_1_542275_540935 or NZ_CP028918_1_722600_724018
   KEGG R05235; MetaNetX MNXR109411